One subsystem of EMBL GEMs Labrenzia aggregata RMAR6 6, a genome-scale metabolic model of Labrenzia aggregata RMAR6 6: 3 reactions and 16 genes.
The model file names no subsystems; reactions are grouped by the subsystem or pathway that their identifiers have in BiGG, VMH, KEGG or MetaCyc, so a group may be only a fragment of its pathway.

1. L-arginine transport via ABC system, EC 3.6.3.21
   ATP [cytosol] + H2O [cytosol] + L-Arginine [extracellular space] => ADP [cytosol] + L-Arginine [cytosol] + H+ [cytosol] + Phosphate [cytosol]
   Genes: WP_023003351.1 and WP_077292004.1 and WP_077292587.1

2. Raffinose transport via ABC system (import)
   ATP [cytosol] + H2O [cytosol] + Raffinose [extracellular space] => ADP [cytosol] + H+ [cytosol] + Phosphate [cytosol] + Raffinose [cytosol]
   Genes: WP_022999582.1 and WP_023001536.1 and WP_062491147.1

3. L-threonine transport via ABC system
   ATP [cytosol] + H2O [cytosol] + L-Threonine [extracellular space] => ADP [cytosol] + H+ [cytosol] + Phosphate [cytosol] + L-Threonine [cytosol]
   Genes: (WP_022997697.1 and WP_023003584.1 and WP_023003592.1 and WP_077291082.1 and WP_077291841.1) or (WP_022999206.1 and WP_022999207.1 and WP_022999209.1 and WP_023001659.1 and WP_031268733.1)

Subsystem: ATP-driven transport